One subsystem of pAo_NRRL_35890 (panAsp-GEM), a genome-scale metabolic model of Aspergillus oryzae: 33 reactions and 40 genes.

reaction | equation | compartment | EC | gene rule | PMID
Branched chain amino acid aminotransferase | 2-oxoglutarate + L-isoleucine ⇌ L-glutamate + 2-keto-3-methyl-valerate | mitochondrion | 2.6.1.42 | cluster_9848 and cluster_4147 and cluster_6454 and cluster_1650 and cluster_10389 | -
Branched chain amino acid aminotransferase | 2-oxoglutarate + L-valine ⇌ L-glutamate + (R)-3-methyl-2-oxobutanoate | mitochondrion | 2.6.1.42 | cluster_9848 and cluster_4147 and cluster_6454 and cluster_1650 and cluster_10389 | -
Branched chain amino acid aminotransferase | 2-oxoglutarate + L-leucine ⇌ L-glutamate + (2S)-2-isopropyl-3-oxosuccinate | mitochondrion | 2.6.1.42 | cluster_9848 and cluster_4147 and cluster_6454 and cluster_1650 and cluster_10389 | -
2-isopropylmalate synthase | acetyl-CoA + (R)-3-methyl-2-oxobutanoate + H2O → CoA + 2-isopropylmalate | mitochondrion | 2.3.3.13 | cluster_959 | -
3-isopropylmalate dehydrogenase | 2-isopropylmalate + NAD(+) → NADH + (2S)-2-isopropyl-3-oxosuccinate | mitochondrion | 1.1.1.85 | cluster_5152 or cluster_6616 | -
Acetolactate synthase | 2-oxobutanoate + pyruvate → acetohydroxybutyrate + CO2 | mitochondrion | 2.2.1.6 | cluster_2110 and cluster_12419 and cluster_2110 | -
Ketol-acid reductoisomerase | acetohydroxybutyrate + NADPH → (R)-2,3-dihydroxy-3-methylbutanoate + NADP(+) | mitochondrion | 1.1.1.86 | cluster_8081 | -
Dihydroxy-acid dehydratase | (R)-2,3-dihydroxy-3-methylbutanoate → 2-keto-3-methyl-valerate | mitochondrion | 4.2.1.9 | cluster_3311 or cluster_5294 or cluster_5683 | -
Acetolactate synthase | 2 pyruvate → 2-acetolactate + CO2 | mitochondrion | 2.2.1.6 | cluster_2110 and cluster_12419 and cluster_2110 | -
Ketol-acid reductoisomerase | 2-acetolactate + NADPH → (R)-3-hydroxy-3-methyl-2-oxobutanoate + NADP(+) + 2 H(+) | mitochondrion | 1.1.1.86 | cluster_8081 | -
Dihydroxy-acid dehydratase | (R)-3-hydroxy-3-methyl-2-oxobutanoate → (R)-3-methyl-2-oxobutanoate | mitochondrion | 4.2.1.9 | cluster_3311 or cluster_5294 or cluster_5683 | -
3-isopropylmalate dehydratase | 3-isopropylmalate ⇌ 2-isopropylmalate | cytoplasm | 4.2.1.33 | cluster_3864 | -
3-isopropylmalate dehydratase | 2-isopropylmaleate + H2O ⇌ 2-isopropylmalate | cytoplasm | 4.2.1.33 | cluster_3864 | -
2-oxoisovalerate dehydrogenase complex | CoA + NAD(+) + (R)-3-methyl-2-oxobutanoate → CO2 + isobutyryl-CoA + NADH | cytoplasm | 1.2.4.4, 1.8.1.4, 2.3.1.168 | cluster_9418 | -
2-oxoisovalerate dehydrogenase complex | CoA + NAD(+) + 2-keto-3-methyl-valerate → CO2 + 2-methylbutanoyl-CoA + NADH | cytoplasm | 1.2.4.4, 1.8.1.4, 2.3.1.168 | cluster_9418 | -
Acyl-CoA dehydrogenase | 2-methylbutanoyl-CoA [cytoplasm] + FAD [mitochondrion] → 2-methylcrotonoyl-CoA [cytoplasm] + FADH2 [mitochondrion] | several | 1.3.99.2 | cluster_4547 | -
Enoyl-CoA hydratase | H2O + 2-methylcrotonoyl-CoA → 2-methyl-2-hydroxybutyryl-CoA | cytoplasm | 4.2.1.17 | cluster_13870 | -
3-hydroxyacyl-CoA dehydrogenase | 2-methyl-2-hydroxybutyryl-CoA + NAD(+) ⇌ 2-methylacetoacetyl-CoA + NADH | cytoplasm | 1.1.1.35 | cluster_5935 and cluster_4989 and cluster_5961 and cluster_11486 and cluster_9425 | -
3-ketoacyl-CoA thiolase | CoA + 2-methylacetoacetyl-CoA → acetyl-CoA + propionyl-CoA | cytoplasm | 2.3.1.16 | cluster_1258 or cluster_5098 or cluster_9705 | -
2-oxoisovalerate dehydrogenase complex | CoA + NAD(+) + (2S)-2-isopropyl-3-oxosuccinate → CO2 + 3-isovaleryl-CoA + NADH | cytoplasm | 1.2.4.4, 1.8.1.4, 2.3.1.168 | cluster_9418 | -
Isovaleryl-CoA dehydrogenase | FAD + 3-isovaleryl-CoA → FADH2 + 2-methylcrotonoyl-CoA | mitochondrion | 1.3.99.10 | cluster_9187 | -
Methylcrotonoyl-CoA carboxylase | ATP + HCO3 + 2-methylcrotonoyl-CoA → ADP + trans-3-methylglutaconyl-CoA + phosphate | mitochondrion | 6.4.1.4 | cluster_5783 and cluster_4068 | -
Methylglutaconyl-CoA hydratase | H2O + trans-3-methylglutaconyl-CoA ⇌ (S)-3-hydroxy-3-methylglutaryl-CoA | mitochondrion | 4.2.1.18 | cluster_11732 | -
3-hydroxymethyl-3-methylglutaryl-Coenzyme A lyase | (S)-3-hydroxy-3-methylglutaryl-CoA → acetyl-CoA + acetoacetate | mitochondrion | 4.1.3.4 | cluster_57 or cluster_662 | -
Enoyl-CoA hydratase | H2O + 2-methylcrotonoyl-CoA → 3-hydroxy-2-methylpropanoyl-CoA | mitochondrion | 4.2.1.17 | cluster_13870 | -
3-hydroxyisobutyryl-CoA hydrolase | H2O + 3-hydroxy-2-methylpropanoyl-CoA → CoA + 3-hydroxy-2-methylpropanoate | mitochondrion | 3.1.2.4 | cluster_2992 | -
3-hydroxyisobutyrate dehydrogenase | 3-hydroxy-2-methylpropanoate + NAD(+) ⇌ 3-oxo-2-methylpropanoate + NADH | mitochondrion | 1.1.1.31 | cluster_11609 | -
Methylmalonate-semialdehyde dehydrogenase | CoA + 3-oxo-2-methylpropanoate + NAD(+) → CO2 + NADH + propionyl-CoA | mitochondrion | 1.2.1.27 | cluster_6084 | -
Acyl-CoA dehydrogenase | FAD + isobutyryl-CoA → FADH2 + 2-Methylprop-2-enoyl-CoA | mitochondrion | 1.3.99.2 | cluster_4547 | -
Isoleucyl-tRNA synthetase | ATP + L-isoleucine + transfer RNA → AMP + L-isoleucyl-tRNA(Ile) + diphosphate | cytoplasm | 6.1.1.5 | cluster_1859 | -
Isoleucyl-tRNA synthetase | ATP + L-isoleucine + transfer RNA → AMP + L-isoleucyl-tRNA(Ile) + diphosphate | mitochondrion | 6.1.1.5 | cluster_732 | -
Valyl-tRNA synthetase | ATP + transfer RNA + L-valine → AMP + L-valyl-tRNA(Val) + diphosphate | cytoplasm | 6.1.1.9 | cluster_410 | -
Leucyl-tRNA synthetase | ATP + L-leucine + transfer RNA → AMP + L-leucyl-tRNA(Leu) + diphosphate | cytoplasm | 6.1.1.4 | cluster_1729 or cluster_371 | -

Subsystem: Valine, leucine and isoleucine metabolism (Branched-chain amino acids)